One subsystem of Path2Models BMID000000140479, a genome-scale metabolic model of Pyrobaculum calidifontis (strain JCM 11548 / VA1): 24 reactions and 50 genes.
The model assigns no subsystems; reactions are grouped by the KEGG pathway of their KEGG reaction, so a group may be only a fragment of its pathway. Arrows are two-way because the pipeline did not curate directions.

1. L-Cysteine:tRNA(Cys) ligase (AMP-forming), EC 6.1.1.16
   H(+) + ATP + L-cysteine zwitterion + tRNA(Cys) <=> diphosphate(3-) + AMP + L-cysteinyl-tRNA(Cys)  (intracellular)
   Genes: cysS or MetaCyc_GIX2_31_MONOMER

2. L-glutamate:tRNA(Glu) ligase (AMP-forming), EC 6.1.1.17, 6.1.1.24
   ATP + L-glutamate + tRNA(Glu) <=> diphosphate(3-) + AMP + L-glutamyl-tRNA(Glu)  (intracellular)
   Genes: PCAL_RS06030 or MetaCyc_GIX2_1166_MONOMER

3. Glu-tRNA(Gln):L-glutamine amido-ligase(ADP-forming), EC 6.3.5.7
   H2O + ATP + L-glutamine zwitterion + L-glutamyl-tRNA(Glu) <=> 2 H(+) + ADP + L-glutamate + Gln-tRNA(Gln) + phosphate  (intracellular)
   Genes: gatD or PCAL_RS04635 or gatE or MetaCyc_GIX2_146_MONOMER or MetaCyc_GIX2_1134_MONOMER

4. L-Glutamine:tRNA(Gln) ligase (AMP-forming), EC 6.1.1.18
   H(+) + diphosphate(3-) + AMP + Gln-tRNA(Gln) <=> ATP + L-glutamine zwitterion + tRNA(Gln)  (intracellular)

5. Asp-tRNA(Asn):L-glutamine amido-ligase (ADP-forming), EC 6.3.5.6
   H2O + ATP + L-glutamine zwitterion + L-aspartyl-tRNA(Asn) <=> 2 H(+) + ADP + L-glutamate + Asn-tRNA(Asn) + phosphate  (intracellular)
   Genes: PCAL_RS04635

6. L-Asparagine:tRNA(Asn) ligase (AMP-forming), EC 6.1.1.22
   H(+) + diphosphate(3-) + AMP + Asn-tRNA(Asn) <=> L-asparagine zwitterion + ATP + tRNA(Asn)  (intracellular)
   Genes: asnS or PCAL_RS08530 or MetaCyc_GIX2_1162_MONOMER

7. L-Glutamate:tRNA(Gln) ligase (AMP-forming), EC 6.1.1.24
   H(+) + ATP + tRNA(Gln) + L-glutamate <=> diphosphate(3-) + AMP + L-glutamyl-tRNA(Glu)  (intracellular)
   Genes: MetaCyc_GIX2_1166_MONOMER

8. L-Isoleucine:tRNA(Ile) ligase (AMP-forming), EC 6.1.1.5
   H(+) + diphosphate(3-) + AMP + L-isoleucyl-tRNA(Ile) <=> L-isoleucine zwitterion + ATP + tRNA(Ile)  (intracellular)
   Genes: ileS or MetaCyc_GIX2_618_MONOMER

9. L-Histidine:tRNA(His) ligase (AMP-forming), EC 6.1.1.21
   H(+) + diphosphate(3-) + AMP + L-histidyl-tRNA(His) <=> L-histidine zwitterion + ATP + tRNA(His)  (intracellular)
   Genes: hisS or MetaCyc_GIX2_543_MONOMER

10. L-Phenylalanine:tRNA(Ala) ligase (AMP-forming), EC 6.1.1.20
   H(+) + diphosphate(3-) + AMP + L-phenylalanyl-tRNA(Phe) <=> ATP + tRNA(Phe) + L-phenylalanine  (intracellular)
   Genes: pheT or pheS or MetaCyc_GIX2_590_MONOMER or MetaCyc_GIX2_814_MONOMER

11. L-Arginine:tRNA(Arg) ligase (AMP-forming), EC 6.1.1.19
   2 H(+) + diphosphate(3-) + AMP + Arg-tRNA(Arg) <=> ATP + L-argininium(1+) + tRNA(Arg)  (intracellular)
   Genes: PCAL_RS02385 or MetaCyc_GIX2_453_MONOMER

12. glycine:tRNA(Gly) ligase (AMP-forming), EC 6.1.1.14
   H(+) + diphosphate(3-) + AMP + glycyl-tRNA(Gly) <=> glycine + ATP + tRNA(Gly)  (intracellular)
   Genes: glyS or MetaCyc_GIX2_1663_MONOMER

13. L-Aspartate:tRNA(Asp) ligase (AMP-forming), EC 6.1.1.12, 6.1.1.23
   ATP + L-aspartate(1-) + tRNA(Asp) <=> diphosphate(3-) + AMP + L-aspartyl-tRNA(Asn)  (intracellular)
   Genes: aspS or MetaCyc_GIX2_2170_MONOMER

14. L-Serine:tRNA(Ser) ligase (AMP-forming), EC 6.1.1.11
   H(+) + diphosphate(3-) + AMP + L-seryl-tRNA(Ser) <=> ATP + L-serine + tRNA(Ser)  (intracellular)
   Genes: serS or MetaCyc_GIX2_1843_MONOMER

15. L-serine:tRNASec ligase (AMP-forming), EC 6.1.1.11
   H(+) + ATP + L-serine + tRNA(Sec) <=> diphosphate(3-) + AMP + L-seryl-tRNA(Sec)  (intracellular)
   Genes: serS or MetaCyc_GIX2_1843_MONOMER

16. L-Methionine:tRNAMet ligase (AMP-forming), EC 6.1.1.10
   H(+) + diphosphate(3-) + AMP + Met-tRNA(Met) <=> ATP + L-methionine zwitterion + tRNA(Met)  (intracellular)
   Genes: metG or MetaCyc_GIX2_1185_MONOMER or MetaCyc_GIX2_1188_MONOMER

17. L-Valine:tRNAVal ligase (AMP-forming), EC 6.1.1.9
   H(+) + diphosphate(3-) + AMP + L-valyl-tRNA(Val) <=> L-valine zwitterion + ATP + tRNA(Val)  (intracellular)
   Genes: PCAL_RS08725 or MetaCyc_GIX2_1685_MONOMER

18. L-Alanine:tRNA(Ala) ligase (AMP-forming), EC 6.1.1.7
   H(+) + diphosphate(3-) + AMP + Ala-tRNA(Ala) <=> ATP + L-alanine zwitterion + tRNA(Ala)  (intracellular)
   Genes: alaS or MetaCyc_GIX2_2040_MONOMER

19. L-Lysine:tRNALys ligase (AMP-forming), EC 6.1.1.6
   H(+) + ATP + L-lysinium(1+) + MNXM95609 <=> diphosphate(3-) + AMP + L-lysyl-tRNA(Lys)  (intracellular)
   Genes: PCAL_RS02705 or MetaCyc_GIX2_514_MONOMER

20. L-Leucine:tRNA(Leu) ligase (AMP-forming), EC 6.1.1.4
   H(+) + diphosphate(3-) + AMP + Leu-tRNA(Leu) <=> L-leucine zwitterion + ATP + tRNA(Leu)  (intracellular)
   Genes: leuS or MetaCyc_GIX2_710_MONOMER

21. L-Threonine:tRNA(Thr) ligase (AMP-forming), EC 6.1.1.3
   H(+) + diphosphate(3-) + AMP + L-threonyl-tRNA(Thr) <=> L-threonine zwitterion + ATP + tRNA(Thr)  (intracellular)
   Genes: PCAL_RS03395 or MetaCyc_GIX2_653_MONOMER

22. L-Tryptophan -tRNA(Trp) ligase (AMP-forming), EC 6.1.1.2
   H(+) + diphosphate(3-) + AMP + L-tryptophyl-tRNA(Trp) <=> ATP + tRNA(Trp) + L-tryptophan zwitterion  (intracellular)
   Genes: PCAL_RS09650 or MetaCyc_GIX2_1865_MONOMER

23. L-Tyrosine:tRNA(Tyr) ligase (AMP-forming), EC 6.1.1.1
   H(+) + diphosphate(3-) + AMP + L-tyrosyl-tRNA(Tyr) <=> ATP + L-tyrosine zwitterion + tRNA(Tyr)  (intracellular)
   Genes: PCAL_RS04745 or PCAL_RS10940 or MetaCyc_GIX2_912_MONOMER or MetaCyc_GIX2_2112_MONOMER

24. L-proline:tRNA(Pro) ligase (AMP-forming), EC 6.1.1.15
   H(+) + diphosphate(3-) + AMP + L-prolyl-tRNA(Pro) <=> L-proline + ATP + tRNA(Pro)  (intracellular)
   Genes: proS or MetaCyc_GIX2_587_MONOMER or MetaCyc_GIX2_1119_MONOMER

Subsystem: Aminoacyl-tRNA biosynthesis